Organism: Mucilaginibacter gotjawali. Proteins placed by automatic annotation (unreviewed entries).

Member: glycerol-3-phosphate dehydrogenase [NAD(P)(+)] (EC 1.1.1.94); glycerol-3-phosphate dehydrogenase (NAD(+)) (EC 1.1.1.8). Genes: gpsA (FHS11_001456, A0A839SEG6)
  sn-glycerol 3-phosphate + NAD(+) = dihydroxyacetone phosphate + NADH + H(+) [RHEA:11092]
  sn-glycerol 3-phosphate + NADP(+) = dihydroxyacetone phosphate + NADPH + H(+) [RHEA:11096]

Pathway: glycerophospholipid metabolism (membrane lipid metabolism) in Mucilaginibacter gotjawali.
